Organism: Thellungiella parvula
Source: PlantRegMap
Method: promoter scan with the factor's binding motif, no further support

Genes with the motif in their promoter (137):
Tp1g00200, Tp1g01360, Tp1g01380, Tp1g01820, Tp1g03700, Tp1g04900, Tp1g06370, Tp1g06770, Tp1g06940, Tp1g07540, Tp1g10060, Tp1g10680, Tp1g11790, Tp1g13360, Tp1g14990, Tp1g16650, Tp1g16820, Tp1g17070, Tp1g20210, Tp1g22230, Tp1g24460, Tp1g24540, Tp1g27880, Tp1g29430, Tp1g33590,
Tp1g35880, Tp1g35890, Tp1g39950, Tp2g03260, Tp2g03590, Tp2g10690, Tp2g11200, Tp2g13310, Tp2g15770, Tp2g15780, Tp2g15870, Tp2g18400, Tp2g19210, Tp2g23070, Tp2g28170, Tp2g30280, Tp2g30510, Tp3g00600, Tp3g00780, Tp3g01460, Tp3g05110, Tp3g07120, Tp3g09070, Tp3g09240, Tp3g09250,
Tp3g10100, Tp3g10650, Tp3g15090, Tp3g16310, Tp3g17180, Tp3g20710, Tp3g20960, Tp3g28870, Tp3g30720, Tp3g31890, Tp3g33330, Tp3g34040, Tp4g00170, Tp4g00180, Tp4g01210, Tp4g02750, Tp4g05830, Tp4g10420, Tp4g18840, Tp4g20840, Tp4g20880, Tp4g21860, Tp4g23490, Tp4g25910, Tp4g25930,
Tp4g25990, Tp4g26590, Tp4g29860, Tp5g02800, Tp5g03360, Tp5g07160, Tp5g08640, Tp5g14120, Tp5g14280, Tp5g15180, Tp5g21500, Tp5g21680, Tp5g25640, Tp5g26520, Tp5g27530, Tp5g28270, Tp5g30920, Tp5g31160, Tp5g33260, Tp5g33700, Tp5g34470, Tp6g00490, Tp6g01080, Tp6g05360, Tp6g06190,
Tp6g06650, Tp6g12050, Tp6g12390, Tp6g14650, Tp6g15700, Tp6g19970, Tp6g20040, Tp6g22850, Tp6g24650, Tp6g24940, Tp6g28590, Tp6g28600, Tp6g31700, Tp6g31930, Tp6g35700, Tp6g36130, Tp6g37510, Tp6g39220, Tp6g39570, Tp7g01940, Tp7g04200, Tp7g05710, Tp7g13290, Tp7g17150, Tp7g17960,
Tp7g21760, Tp7g23420, Tp7g23500, Tp7g23750, Tp7g26420, Tp7g27220, Tp7g28650, Tp7g29780, Tp7g31400, Tp7g32720, Tp7g34440, Tp7g37290

Regulon: Tp1g26330 targets
